MapMan bin: DNA damage response > DNA repair mechanisms > mismatch repair (MMR) > MLH1-PMS1 heterodimer
Species: Ostreococcus lucimarinus
Database: MapMan bin assignment (Mercator4 X4, Ensembl Plants 39)
Identifier: 14.5.4.2
Parent bin: DNA damage response > DNA repair mechanisms > mismatch repair (MMR)
Child terms with annotated genes: DNA damage response > DNA repair mechanisms > mismatch repair (MMR) > MLH1-PMS1 heterodimer > MLH1 component (1); DNA damage response > DNA repair mechanisms > mismatch repair (MMR) > MLH1-PMS1 heterodimer > PMS1 component (1)

DNA damage response > DNA repair mechanisms > mismatch repair (MMR) > MLH1-PMS1 heterodimer > MLH1 component (1):
- OSTLU_51248 (predicted protein)

DNA damage response > DNA repair mechanisms > mismatch repair (MMR) > MLH1-PMS1 heterodimer > PMS1 component (1):
OSTLU_432
